Lipoprotein biosynthesis (diacylglyceryl transfer) in Nonomuraea turkmeniaca

Class: Protein modification. Proteins placed by automatic annotation (unreviewed entries).

Member: phosphatidylglycerol--prolipoprotein diacylglyceryl transferase (EC 2.5.1.145). Genes: lgt (ETD86_00480, A0A5S4FXU2), lgt (ETD86_16145, A0A5S4G5I1)
  L-cysteinyl-[prolipoprotein] + a 1,2-diacyl-sn-glycero-3-phospho-(1'-sn-glycerol) = an S-1,2-diacyl-sn-glyceryl-L-cysteinyl-[prolipoprotein] + sn-glycerol 1-phosphate + H(+) [RHEA:56712]
